Carbon fixation pathways in prokaryotes - Rossellomorea marisflavi
KEGG pathway rmf00720
Organism: Rossellomorea marisflavi (Prokaryotes > Bacteria > Bacilli > Rossellomorea)
Derived from the reference map by orthology, which does not show that the pathway is active here.
Class: Metabolism > Energy metabolism

Phosphate acetyltransferase-acetate kinase pathway, acetyl-CoA => acetate (module M00579, complete in this genome):
1. Acetyl-CoA <=> Acetyl phosphate. Acetyl-CoA + Orthophosphate <=> CoA + Acetyl phosphate (R00230, EC 2.3.1.8). Catalysed by phosphate acetyltransferase: pta (D5E69_21265).
2. Acetyl phosphate <=> Acetate. ATP + Acetate <=> ADP + Acetyl phosphate (R00315, EC 2.7.2.1). Catalysed by acetate kinase: D5E69_16395.

Reductive citrate cycle (Arnon-Buchanan cycle) (module M00173, partly present):
1. Acetyl-CoA => Pyruvate. 2 Reduced ferredoxin + Acetyl-CoA + CO2 + 2 H+ <=> 2 Oxidized ferredoxin + Pyruvate + CoA (R01196, EC 1.2.7.11). Catalysed by 2-oxoglutarate/2-oxoacid ferredoxin oxidoreductase subunit alpha: D5E69_10525; 2-oxoglutarate/2-oxoacid ferredoxin oxidoreductase subunit beta: D5E69_10530.
2. Pyruvate => Phosphoenolpyruvate. Reaction R00199 or R00206. No gene is listed for this step.
3. Phosphoenolpyruvate => Oxaloacetate. Reaction R00345. No gene is listed for this step.
  Alternative to steps 2-3: Pyruvate => Oxaloacetate. ATP + Pyruvate + HCO3- <=> ADP + Orthophosphate + Oxaloacetate (R00344, EC 6.4.1.1). Catalysed by pyruvate carboxylase: pyc (D5E69_09455).
4. Oxaloacetate => (S)-Malate. (S)-Malate + NAD+ <=> Oxaloacetate + NADH + H+ (R00342, EC 1.1.1.37). Catalysed by malate dehydrogenase: mdh (D5E69_16265).
5. (S)-Malate <=> Fumarate. (S)-Malate <=> Fumarate + H2O (R01082, EC 4.2.1.2). Catalysed by fumarate hydratase, class I: D5E69_03515; fumarate hydratase, class II: fumC (D5E69_08010).
6. Fumarate <=> Succinate. Quinone + Succinate <=> Hydroquinone + Fumarate (R02164, EC 1.3.5.1). Catalysed by succinate dehydrogenase flavoprotein subunit: sdhA (D5E69_16025); succinate dehydrogenase iron-sulfur subunit: sdhB (D5E69_16020); succinate dehydrogenase cytochrome b subunit: D5E69_16030.
7. Succinate => Succinyl-CoA. ATP + Succinate + CoA <=> ADP + Orthophosphate + Succinyl-CoA (R00405, EC 6.2.1.5). Catalysed by succinyl-CoA synthetase alpha subunit: sucD (D5E69_10070); succinyl-CoA synthetase beta subunit: sucC (D5E69_10065).
8. Succinyl-CoA => 2-Oxoglutarate. 2 Reduced ferredoxin + Succinyl-CoA + CO2 + 2 H+ <=> 2 Oxidized ferredoxin + 2-Oxoglutarate + CoA (R01197, EC 1.2.7.11, 1.2.7.3). Catalysed by 2-oxoglutarate/2-oxoacid ferredoxin oxidoreductase subunit alpha: D5E69_10525; 2-oxoglutarate/2-oxoacid ferredoxin oxidoreductase subunit beta: D5E69_10530.
9. 2-Oxoglutarate => Isocitrate. Isocitrate + NADP+ <=> 2-Oxoglutarate + CO2 + NADPH + H+ (R00267, EC 1.1.1.42). Catalysed by isocitrate dehydrogenase: D5E69_16270.
10. Isocitrate => cis-Aconitate. Isocitrate <=> cis-Aconitate + H2O (R01900, EC 4.2.1.3). Catalysed by aconitate hydratase A / 2-methylisocitrate dehydratase: acnA (D5E69_11660).
11. cis-Aconitate => Citrate. Citrate <=> cis-Aconitate + H2O (R01325, EC 4.2.1.3). Catalysed by aconitate hydratase A / 2-methylisocitrate dehydratase: acnA.
12. Citrate => (3S)-Citryl-CoA. Reaction R01322. No gene is listed for this step.
13. (3S)-Citryl-CoA => Oxaloacetate + Acetyl-CoA. Reaction R00354. No gene is listed for this step.

Further reactions:
  Acetyl-CoA => Malonyl-CoA. ATP + Acetyl-CoA + HCO3- <=> ADP + Orthophosphate + Malonyl-CoA (R00742, EC 6.4.1.2). Catalysed by acetyl-CoA carboxylase, biotin carboxylase subunit: accC (D5E69_14455); acetyl-CoA carboxylase carboxyl transferase subunit alpha: accA (D5E69_16305), D5E69_22980; acetyl-CoA carboxylase carboxyl transferase subunit beta: D5E69_16310; acetyl-CoA carboxylase biotin carboxyl carrier protein: D5E69_09620, accB (D5E69_14460).
  (R)-Methylmalonyl-CoA <=> Succinyl-CoA (R00833, EC 5.4.99.2). Catalysed by methylmalonyl-CoA mutase: scpA (D5E69_14070), D5E69_14075.
  Acetoacetyl-CoA => Acetyl-CoA. 2 Acetyl-CoA <=> CoA + Acetoacetyl-CoA (R00238, EC 2.3.1.9). Catalysed by acetyl-CoA C-acetyltransferase: D5E69_13905, D5E69_21155, D5E69_22090.
  Formate + Tetrahydrofolate => 10-Formyltetrahydrofolate. Tetrahydrofolate + Formate + ATP <=> ADP + Orthophosphate + 10-Formyltetrahydrofolate (R00943, EC 6.3.4.3). Catalysed by formate--tetrahydrofolate ligase: D5E69_13110.
  10-Formyltetrahydrofolate => 5,10-Methenyltetrahydrofolate. 5,10-Methenyltetrahydrofolate + H2O <=> 10-Formyltetrahydrofolate + H+ (R01655, EC 3.5.4.9). Catalysed by methylenetetrahydrofolate dehydrogenase (NADP+) / methenyltetrahydrofolate cyclohydrolase: D5E69_14435, D5E69_21430.
  5,10-Methenyltetrahydrofolate => 5,10-Methylenetetrahydrofolate. 5,10-Methylenetetrahydrofolate + NADP+ <=> 5,10-Methenyltetrahydrofolate + NADPH (R01220, EC 1.5.1.5). Catalysed by methylenetetrahydrofolate dehydrogenase (NADP+) / methenyltetrahydrofolate cyclohydrolase: D5E69_14435, D5E69_21430.
  Acetate => Acetyl-CoA. ATP + Acetate + CoA <=> AMP + Diphosphate + Acetyl-CoA (R00235, EC 6.2.1.1). Catalysed by acetyl-CoA synthetase: D5E69_16445, acsA (D5E69_16525).

Modules complete in this genome:
  Phosphate acetyltransferase-acetate kinase pathway, acetyl-CoA => acetate (M00579)
